Polyketide sugar unit biosynthesis - Blautia obeum
KEGG pathway rob00523
Organism: Blautia obeum (Prokaryotes > Bacteria > Clostridia > Blautia)
Genes are placed on KEGG's reference pathway by orthology. The organism may not use every step.
Class: Metabolism > Metabolism of terpenoids and polyketides

## dTDP-L-Rha biosynthesis, Glc-1P => dTDP-L-Rha (module M00793, complete in this genome)
(1) D-Glucose 1-phosphate => dTDP-glucose. dTTP + D-Glucose 1-phosphate <=> Diphosphate + dTDP-glucose (R02328, EC 2.7.7.24). Catalysed by glucose-1-phosphate thymidylyltransferase: CK5_33660.
(2) dTDP-glucose => dTDP-4-oxo-6-deoxy-D-glucose. dTDP-glucose <=> dTDP-4-oxo-6-deoxy-D-glucose + H2O (R06513, EC 4.2.1.46). Catalysed by dTDP-glucose 4,6-dehydratase: CK5_33640.
(3) dTDP-4-oxo-6-deoxy-D-glucose <=> dTDP-4-dehydro-beta-L-rhamnose (R06514, EC 5.1.3.13). Catalysed by dTDP-4-dehydrorhamnose 3,5-epimerase: CK5_33670.
(4) dTDP-4-dehydro-beta-L-rhamnose => dTDP-L-rhamnose. dTDP-L-rhamnose + NADP+ <=> dTDP-4-dehydro-beta-L-rhamnose + NADPH + H+ (R02777, EC 1.1.1.133). Catalysed by dTDP-4-dehydrorhamnose reductase: CK5_19160, CK5_33730.

## Modules complete in this genome
* dTDP-L-Rha biosynthesis, Glc-1P => dTDP-L-Rha (M00793)
